Dimethylallyl diphosphate biosynthesis in Methylobacterium nodulans ORS 2060

Class: Isoprenoid biosynthesis. Proteins placed by automatic annotation (unreviewed entries).

Sub-pathway: dimethylallyl diphosphate from (2E)-4-hydroxy-3-methylbutenyl diphosphate
Step 1 of 1: 4-hydroxy-3-methylbut-2-enyl diphosphate reductase (EC 1.17.7.4). Genes: ispH (Mnod_7157, B8IKB2), ispH (Mnod_7260, B8ILM4)
  isopentenyl diphosphate + 2 oxidized [2Fe-2S]-[ferredoxin] + H2O = (2E)-4-hydroxy-3-methylbut-2-enyl diphosphate + 2 reduced [2Fe-2S]-[ferredoxin] + 2 H(+) [RHEA:24488]
  dimethylallyl diphosphate + 2 oxidized [2Fe-2S]-[ferredoxin] + H2O = (2E)-4-hydroxy-3-methylbut-2-enyl diphosphate + 2 reduced [2Fe-2S]-[ferredoxin] + 2 H(+) [RHEA:24825]
